A KEGG organism pathway
Organism: Ictidomys tridecemlineatus (thirteen-lined ground squirrel) (Eukaryotes > Animals > Mammals > Rodents)
Projected from a reference pathway through KEGG orthologs, so not all of it need apply to this organism.

## Interactions and regulation (reference wiring, genes placed by orthology)
- Ret/Ccdc6/Ncoa4 acts indirectly on Hras/Kras/Nras.
- Hras/Kras/Nras activates Braf.
- Braf activates Map2k1/Map2k2 by phosphorylation.
- Map2k1/Map2k2 activates Mapk3/Mapk1 by phosphorylation.
- Ntrk1/Tpr/Tfg acts indirectly on Hras/Kras/Nras.
- Pparg/Pax8 binds Rxra/Rxrb/Rxrg.
- Tp53 has lost its interaction with Cdkn1a, Gadd45b/Gadd45g/Gadd45a, Bax, Bak1, Ddb2 and Polk.
- Ctnnb1 dissociates from Cdh1.
- Ctnnb1 activates Tcf7 group (Tcf7, Tcf7l1, Tcf7l2, Lef1).
- Tcf7 group induces expression of Myc and Ccnd1.

## Genes
- Ctnnb1 (101958056): catenin beta-1 isoform X1 [K02105]
- Bax (101976941): apoptosis regulator BAX isoform X1 [K02159]
- Tcf7 (101967509): transcription factor 7 isoform X8 [K02620]
- Hras (101959985): GTPase HRas isoform X2 [K02833]
- Ntrk1 (101961072): high affinity nerve growth factor receptor [K03176; EC 2.7.10.1]
- Polk (101959060): DNA polymerase kappa [K03511; EC 2.7.7.7]
- Braf (101971244): serine/threonine-protein kinase B-raf isoform X5 [K04365; EC 2.7.11.1]
- Map2k1 (101971364): dual specificity mitogen-activated protein kinase kinase 1 isoform X1 [K04368; EC 2.7.12.2]
- Map2k2 (101974776): dual specificity mitogen-activated protein kinase kinase 2 [K04369; EC 2.7.12.2]
- Mapk3 (101957333): mitogen-activated protein kinase 3 [K04371; EC 2.7.11.24]
- Mapk1 (101970679): mitogen-activated protein kinase 1 [K04371; EC 2.7.11.24]
- Myc (101957086): myc proto-oncogene protein [K04377]
- Gadd45b (101962416): growth arrest and DNA damage-inducible protein GADD45 beta [K04402]
- Gadd45g (101974624): growth arrest and DNA damage-inducible protein GADD45 gamma [K04402]
- Gadd45a (101975521): growth arrest and DNA damage-inducible protein GADD45 alpha [K04402]
- Tp53 (101957738): cellular tumor antigen p53 [K04451]
- Tcf7l1 (101973298): transcription factor 7-like 1 [K04490]
- Tcf7l2 (101965611): transcription factor 7-like 2 isoform X18 [K04491]
- Lef1 (101971761): lymphoid enhancer-binding factor 1 isoform X2 [K04492]
- Ccnd1 (120889971): G1/S-specific cyclin-D1 [K04503]
- Ret (101965571): proto-oncogene tyrosine-protein kinase receptor Ret [K05126; EC 2.7.10.1]
- Cdh1 (101968091): cadherin-1 [K05689]
- Cdkn1a (101961877): cyclin-dependent kinase inhibitor 1 isoform X1 [K06625]
- Kras (101964114): GTPase KRas isoform X1 [K07827]
- Nras (101975906): GTPase NRas [K07828]
- Rxra (101967128): retinoic acid receptor RXR-alpha isoform X1 [K08524]
- Rxrb (101957579): retinoic acid receptor RXR-beta isoform X1 [K08525]
- Rxrg (101957499): retinoic acid receptor RXR-gamma isoform X2 [K08526]
- Pparg (101976929): peroxisome proliferator-activated receptor gamma isoform X1 [K08530]
- Ccdc6 (101965952): coiled-coil domain-containing protein 6 [K09288]
- Ncoa4 (101958356): nuclear receptor coactivator 4 [K09289]
- Tpr (101960346): nucleoprotein TPR [K09291]
- Tfg (101972413): protein TFG [K09292]
- Pax8 (101960741): paired box protein 8 [K09293]
- Ddb2 (101976741): DNA damage-binding protein 2 isoform X2 [K10140]
- Bak1 (101975830): bcl-2 homologous antagonist/killer isoform X2 [K14021]

Name of this pathway: Thyroid cancer - Ictidomys tridecemlineatus (thirteen-lined ground squirrel)
KEGG pathway iti05216
Class: Human Diseases > Cancer: specific types

Thyroid cancer is the most common endocrine malignancy and accounts for the majority of endocrine cancer- related deaths each year. More than 95% of thyroid carcinomas are derived from follicular cells. Their behavior varies from the indolent growing, well-differentiated papillary and follicular carcinomas (PTC and FTC, respectively) to the extremely aggressive undifferentiated carcinoma (UC). Somatic rearrangements of RET and TRK are almost exclusively found in PTC and may be found in early stages. The most distinctive molecular features of FTC are the prominence of aneuploidy and the high prevalence of RAS mutations and PAX8-PPAR{gamma} rearrangements. p53 seems to play a crucial role in the dedifferentiation process of thyroid carcinoma.
